MapMan bin: Cellular respiration > oxidative phosphorylation > ATP synthase complex > peripheral MF1 subcomplex > subunit epsilon
Species: Anthoceros agrestis
Database: MapMan bin assignment (PLAZA 5.0)
Identifier: 2.4.6.2.6
Parent bin: Cellular respiration > oxidative phosphorylation > ATP synthase complex > peripheral MF1 subcomplex

Genes assigned to this bin (2):
- AagrBONN_evm.TU.Sc2ySwM_344.1495
- AagrBONN_evm.TU.Sc2ySwM_117.3571
